Organism: Amylolactobacillus amylophilus DSM 20533 = JCM 1125. Proteins placed by automatic annotation (unreviewed entries).

Other members. Genes: acpP (FD40_GL000782, A0A0R1YKV5), acpP (LA20533_00635, A0A1L6XAB9)

Pathway: fatty acid biosynthesis (lipid metabolism) in Amylolactobacillus amylophilus DSM 20533 = JCM 1125.
